Photosynthesis > photophosphorylation > chlororespiration > NADH dehydrogenase-like (NDH) complex > assembly and maintenance > assembly factor (CRR41)
Populus trichocarpa, MapMan bin assignment (PLAZA 5.0)

Identifier: 1.1.8.1.6.8
Parent bin: Photosynthesis > photophosphorylation > chlororespiration > NADH dehydrogenase-like (NDH) complex > assembly and maintenance

Genes assigned to this bin (2):
- LOC7470927 (protein CHLORORESPIRATORY REDUCTION 41, chloroplastic)
- Potri.001G417350
